ammonia assimilation cycle I

Organism: Brassica oleracea var. capitata
Source: Boleracea_capitataCyc enzyme list, placed on PMN pathways by enzyme name (computationally predicted pathway/genome database)

Identifier: PWY-6963
Synonyms: GS/GOGAT pathway
Pathway class: Ammonia Assimilation
Part of: superpathway of ammonia assimilation (plants)
Sub-pathways: L-glutamine biosynthesis I; L-glutamate biosynthesis IV
Evidence in the reference record: computational

Summary (from the reference record of this pathway):
The primary nitrogen assimilation routes in photosynthetic eukaryotes and prokaryotes are nitrogen fixation, nitrate assimilation, and ammonia assimilation. Ammonia is liberated by photorespiration, protein and amino acid metabolism, and the breakdown of nitrogen transport compounds. The rate of ammonia generation during photorespiration is about 10 times the rate of nitrate assimilation. The ammonia released from photorespiration is immediately re-assimilated via the ammonia assimilation cycle. The net result of this cycle is the conversion of one molecule of ammonia to one molecule of glutamate at the expense of one ATP molecule. The pathway includes two steps catalyzed by glutamine synthetase (GS) and glutamate synthase (also known as glutamine oxoglutarate aminotansferase or GOGAT), and thus is often referred to as the GS/GOGAT pathway. Two types of GOGAT are known in photosynthetic organisms - NADH-dependent, and ferredoxin-dependent. NADH-GOGAT is found in the nucleus of vascular plants, fungi, and diatoms. The ferredoxin-dependent enzyme is only found in Cyanobacteria and photosynthetic eukaryotes (see ammonia assimilation cycle II). An NADPH-dependent version of GOGAT is found in non-photosynthetic bacteria and archaea (see ammonia assimilation cycle III).

Steps:
[L-glutamine biosynthesis I]
1. ammonium + L-glutamate + ATP => H+ + L-glutamine + ADP + phosphate (EC 6.3.1.2; GLUTAMINESYN-RXN)
   enzyme: glutamine synthetase, encoded by Bol025095, Bol038638, Bol040211, Bol040288, Bol022912, Bol019868, Bol021292, Bol043173, Bol044869, Bol014032, Bol030889
[L-glutamate biosynthesis IV]
2. L-glutamine + 2-oxoglutarate + NADH + H+ => 2 L-glutamate + NAD+ (EC 1.4.1.14; GLUTAMATE-SYNTHASE-NADH-RXN)
   enzyme: glutamate synthase, encoded by Bol027988

Genes (12): Bol025095, Bol038638, Bol040211, Bol040288, Bol022912, Bol019868, Bol021292, Bol043173, Bol044869, Bol014032, Bol030889, Bol027988
